# Folate biosynthesis - Sphingobacterium psychroaquaticum
KEGG pathway spsc00790
Organism: Sphingobacterium psychroaquaticum (Prokaryotes > Bacteria > Bacteroidota > Sphingobacterium)
Projected from a reference pathway through KEGG orthologs, so not all of it need apply to this organism.
Class: Metabolism > Metabolism of cofactors and vitamins

## Tetrahydrofolate biosynthesis, GTP => THF (module M00126, complete in this genome)
1. GTP => Formamidopyrimidine nucleoside triphosphate. GTP + H2O <=> Formamidopyrimidine nucleoside triphosphate (R00428, EC 3.5.4.16). Catalysed by GTP cyclohydrolase IA: folE (E2P86_17935).
2. Formamidopyrimidine nucleoside triphosphate => 2,5-Diaminopyrimidine nucleoside triphosphate. Formamidopyrimidine nucleoside triphosphate + H2O <=> 2,5-Diaminopyrimidine nucleoside triphosphate + Formate (R05046, EC 3.5.4.16). Catalysed by GTP cyclohydrolase IA: folE.
3. 2,5-Diaminopyrimidine nucleoside triphosphate <=> 2,5-Diamino-6-(5'-triphosphoryl-3',4'-trihydroxy-2'-oxopentyl)-amino-4-oxopyrimidine (R05048, EC 3.5.4.16). Catalysed by GTP cyclohydrolase IA: folE.
4. 2,5-Diamino-6-(5'-triphosphoryl-3',4'-trihydroxy-2'-oxopentyl)-amino-4-oxopyrimidine => 7,8-Dihydroneopterin 3'-triphosphate. 7,8-Dihydroneopterin 3'-triphosphate + H2O <=> 2,5-Diamino-6-(5'-triphosphoryl-3',4'-trihydroxy-2'-oxopentyl)-amino-4-oxopyrimidine (R04639, EC 3.5.4.16). Catalysed by GTP cyclohydrolase IA: folE.
5. 7,8-Dihydroneopterin 3'-triphosphate => Dihydroneopterin phosphate. Reaction R04638. No gene is listed for this step.
6. Dihydroneopterin phosphate => 7,8-Dihydroneopterin. Reaction R04621. No gene is listed for this step.
  Alternative to steps 5-6: 7,8-Dihydroneopterin 3'-triphosphate => 7,8-Dihydroneopterin. 7,8-Dihydroneopterin 3'-triphosphate + 3 H2O <=> 7,8-Dihydroneopterin + 3 Orthophosphate (R04620, EC 3.1.3.1). Catalysed by alkaline phosphatase: E2P86_06745.
7. 7,8-Dihydroneopterin => 6-(Hydroxymethyl)-7,8-dihydropterin. 7,8-Dihydroneopterin <=> Glycolaldehyde + 6-(Hydroxymethyl)-7,8-dihydropterin (R03504, EC 4.1.2.25). Catalysed by 7,8-dihydroneopterin aldolase/epimerase/oxygenase: folB (E2P86_06520).
8. 6-(Hydroxymethyl)-7,8-dihydropterin => 6-Hydroxymethyl-7,8-dihydropterin diphosphate. ATP + 6-(Hydroxymethyl)-7,8-dihydropterin <=> AMP + 6-Hydroxymethyl-7,8-dihydropterin diphosphate (R03503, EC 2.7.6.3). Catalysed by 2-amino-4-hydroxy-6-hydroxymethyldihydropteridine diphosphokinase: folK (E2P86_13900).
9. From the product of step 7: 6-(Hydroxymethyl)-7,8-dihydropterin => Dihydropteroate. 6-(Hydroxymethyl)-7,8-dihydropterin + 4-Aminobenzoate <=> Dihydropteroate + H2O (R03066, EC 2.5.1.15). Catalysed by dihydropteroate synthase: folP (E2P86_15330).
10. From the product of step 8: 6-Hydroxymethyl-7,8-dihydropterin diphosphate => Dihydropteroate. 6-Hydroxymethyl-7,8-dihydropterin diphosphate + 4-Aminobenzoate <=> Diphosphate + Dihydropteroate (R03067, EC 2.5.1.15). Catalysed by dihydropteroate synthase: folP.
11. Dihydropteroate => Dihydrofolate. ATP + Dihydropteroate + L-Glutamate <=> ADP + Orthophosphate + Dihydrofolate (R02237, EC 6.3.2.12, 6.3.2.17). Catalysed by dihydrofolate synthase / folylpolyglutamate synthase: E2P86_04840.
12. Dihydrofolate <=> Tetrahydrofolate. Tetrahydrofolate + NAD+ <=> Dihydrofolate + NADH + H+ (R00936, EC 1.5.1.3). Catalysed by dihydrofolate reductase: E2P86_14290. Alternatively: Tetrahydrofolate + NADP+ <=> Dihydrofolate + NADPH + H+ (R00939, EC 1.5.1.3). Catalysed by dihydrofolate reductase: E2P86_14290.

## PreQ1 biosynthesis, GTP => 7-Aminomethyl-7-deazaguanine (module M00988, partly present)
1. GTP => Formamidopyrimidine nucleoside triphosphate. Reaction R00428 (folE), as in step 1 of module M00126.
2. Formamidopyrimidine nucleoside triphosphate => 2,5-Diaminopyrimidine nucleoside triphosphate. Reaction R05046 (folE), as in step 2 of module M00126.
3. 2,5-Diaminopyrimidine nucleoside triphosphate => 2,5-Diamino-6-(5'-triphosphoryl-3',4'-trihydroxy-2'-oxopentyl)-amino-4-oxopyrimidine. Reaction R05048 (folE), as in step 3 of module M00126.
4. 2,5-Diamino-6-(5'-triphosphoryl-3',4'-trihydroxy-2'-oxopentyl)-amino-4-oxopyrimidine => 7,8-Dihydroneopterin 3'-triphosphate. Reaction R04639 (folE), as in step 4 of module M00126.
5. 7,8-Dihydroneopterin 3'-triphosphate => 6-Carboxy-5,6,7,8-tetrahydropterin. 7,8-Dihydroneopterin 3'-triphosphate + H2O <=> 6-Carboxy-5,6,7,8-tetrahydropterin + Acetaldehyde + Triphosphate (R09959, EC 4.1.2.50). Catalysed by 6-pyruvoyltetrahydropterin/6-carboxytetrahydropterin synthase: E2P86_17940, E2P86_01175.
6. 6-Carboxy-5,6,7,8-tetrahydropterin => 7-Carboxy-7-carbaguanine. 6-Carboxy-5,6,7,8-tetrahydropterin <=> 7-Carboxy-7-carbaguanine + Ammonia (R10002, EC 4.3.99.3). Catalysed by 7-carboxy-7-deazaguanine synthase: E2P86_13570.
7. 7-Carboxy-7-carbaguanine => 7-Cyano-7-carbaguanine. Reaction R09978. No gene is listed for this step.
8. 7-Cyano-7-carbaguanine => 7-Aminomethyl-7-carbaguanine. Reaction R07605. No gene is listed for this step.

## Further reactions
  GTP => 2,5-Diamino-6-(5-phospho-D-ribosylamino)pyrimidin-4(3H)-one. GTP + 4 H2O <=> Formate + 2,5-Diamino-6-(5-phospho-D-ribosylamino)pyrimidin-4(3H)-one + 2 Orthophosphate (R00425, EC 3.5.4.25). Catalysed by 3,4-dihydroxy 2-butanone 4-phosphate synthase / GTP cyclohydrolase II: E2P86_04095.
  7,8-Dihydroneopterin 3'-triphosphate => 6-Pyruvoyltetrahydropterin. 7,8-Dihydroneopterin 3'-triphosphate <=> 6-Pyruvoyltetrahydropterin + Triphosphate (R04286, EC 4.2.3.12). Catalysed by 6-pyruvoyltetrahydropterin/6-carboxytetrahydropterin synthase: E2P86_17940, E2P86_01175.
  7,8-Dihydroneopterin => 7,8-Dihydroxanthopterin. 7,8-Dihydroneopterin + Oxygen <=> 7,8-Dihydroxanthopterin + Formate + Glycolaldehyde (R11037, EC 1.13.11.81). Catalysed by 7,8-dihydroneopterin aldolase/epimerase/oxygenase: folB.
  7,8-Dihydroneopterin <=> 7,8-Dihydromonapterin (R11073, EC 5.1.99.8). Catalysed by 7,8-dihydroneopterin aldolase/epimerase/oxygenase: folB.
  Dihydrofolate <=> Folate. Dihydrofolate + NAD+ <=> Folate + NADH + H+ (R02235, EC 1.5.1.3). Catalysed by dihydrofolate reductase: E2P86_14290.
  Folate => Tetrahydrofolate. Tetrahydrofolate + 2 NAD+ <=> Folate + 2 NADH + 2 H+ (R00937, EC 1.5.1.3). Catalysed by dihydrofolate reductase: E2P86_14290.
  Tetrahydrofolate <=> THF-L-glutamate. ATP + Tetrahydrofolate + L-Glutamate <=> ADP + Orthophosphate + THF-L-glutamate (R00942, EC 6.3.2.17). Catalysed by dihydrofolate synthase / folylpolyglutamate synthase: E2P86_04840.
  Folate => Tetrahydrofolate. Tetrahydrofolate + 2 NADP+ <=> Folate + 2 NADPH + 2 H+ (R00940, EC 1.5.1.3). Catalysed by dihydrofolate reductase: E2P86_14290.
  Dihydrofolate <=> Folate. Dihydrofolate + NADP+ <=> Folate + NADPH + H+ (R02236, EC 1.5.1.3). Catalysed by dihydrofolate reductase: E2P86_14290.
  Tetrahydrobiopterin => 4a-Hydroxytetrahydrobiopterin. L-Phenylalanine + Tetrahydrobiopterin + Oxygen <=> L-Tyrosine + 4a-Hydroxytetrahydrobiopterin (R07211, EC 1.14.16.1). Catalysed by phenylalanine-4-hydroxylase: E2P86_13865.
  7,8-Dihydrobiopterin => Tetrahydrobiopterin. Tetrahydrobiopterin + NADP+ <=> 7,8-Dihydrobiopterin + NADPH + H+ (R11765, EC 1.5.1.3). Catalysed by dihydrofolate reductase: E2P86_14290.
  Chorismate => 4-Amino-4-deoxychorismate. Chorismate + L-Glutamine <=> 4-Amino-4-deoxychorismate + L-Glutamate (R01716, EC 2.6.1.85). Catalysed by para-aminobenzoate synthetase component I: E2P86_10005.
  THF-polyglutamate <=> THF-polyglutamate. ATP + THF-polyglutamate(n) + L-Glutamate <=> ADP + Orthophosphate + THF-polyglutamate(n+1) (R04241, EC 6.3.2.17). Catalysed by dihydrofolate synthase / folylpolyglutamate synthase: E2P86_04840.

## Modules complete in this genome
  Tetrahydrofolate biosynthesis, GTP => THF (M00126)
